Organism: Ferroglobus placidus DSM 10642. Proteins placed by automatic annotation (unreviewed entries).

Sub-pathway: S-methyl-5-thio-alpha-D-ribose 1-phosphate from S-methyl-5'-thioadenosine (phosphorylase route)
Step 1 of 1: S-methyl-5'-thioadenosine phosphorylase (EC 2.4.2.28). Genes: mtnP (Ferp_2529, D3S2S3)
  S-methyl-5'-thioadenosine + phosphate = 5-(methylsulfanyl)-alpha-D-ribose 1-phosphate + adenine [RHEA:11852]

Pathway: L-methionine biosynthesis via salvage pathway (amino-acid biosynthesis) in Ferroglobus placidus DSM 10642.
